rgmb
Organism: Xenopus tropicalis

Receptors in cell-cell communication lists:
1. ctla4: listed by ConnectomeDB2025; inferred from the human pair; PMID 31061392
2. neo1: listed by ConnectomeDB2025; inferred from the human pair; PMID 19944164
3. pdcd1lg2: listed by ConnectomeDB2025; inferred from the human pair; PMID 24752301